Organism: Oleiphilus messinensis. Proteins placed by automatic annotation (unreviewed entries).

Sub-pathway: 7,8-dihydroneopterin triphosphate from GTP
Step 1 of 1: GTP cyclohydrolase I (EC 3.5.4.16). Genes: folE (OLMES_0417, A0A1Y0I296)
  GTP + H2O = 7,8-dihydroneopterin 3'-triphosphate + formate + H(+) [RHEA:17473]

Pathway: 7,8-dihydroneopterin triphosphate biosynthesis (cofactor biosynthesis) in Oleiphilus messinensis.
